Lipid IV(A) biosynthesis in Capnocytophaga ochracea DSM 7271

Class: Glycolipid biosynthesis. Proteins placed by automatic annotation (unreviewed entries).

Sub-pathway: lipid IV(A) from (3R)-3-hydroxytetradecanoyl-[acyl-carrier-protein] and UDP-N-acetyl-alpha-D-glucosamine
Step 2 of 6: UDP-3-O-acyl-N-acetylglucosamine deacetylase (EC 3.5.1.108); 3-hydroxyacyl-[acyl-carrier-protein] dehydratase (EC 4.2.1.59). Genes: fabZ (Coch_1756, C7M841)
  a UDP-3-O-[(3R)-3-hydroxyacyl]-N-acetyl-alpha-D-glucosamine + H2O = a UDP-3-O-[(3R)-3-hydroxyacyl]-alpha-D-glucosamine + acetate [RHEA:67816]
  a (3R)-hydroxyacyl-[ACP] = a (2E)-enoyl-[ACP] + H2O [RHEA:13097]
Step 6 of 6: tetraacyldisaccharide 4'-kinase (EC 2.7.1.130). Genes: lpxK (Coch_0181, C7M544)
  a lipid A disaccharide + ATP = a lipid IVA + ADP + H(+) [RHEA:67840]
